Glycine biosynthesis in Corynebacterium heidelbergense

Class: Amino-acid biosynthesis. Proteins placed by automatic annotation (unreviewed entries).

Sub-pathway: glycine from L-serine
Step 1 of 1: glycine hydroxymethyltransferase (EC 2.1.2.1). Genes: glyA (DLJ54_05790, A0A364V5L7)
  (6R)-5,10-methylene-5,6,7,8-tetrahydrofolate + glycine + H2O = (6S)-5,6,7,8-tetrahydrofolate + L-serine [RHEA:15481]
